sjapgem S.japonica carotenoid curated: ubiquinol-8 biosynthesis (eukaryotic)
Organism: Saccharina japonica
4 reactions and 11 genes.

1. 2-octaprenyl-6-methoxy-1,4-benzoquinone methylase
   2-methoxy-6-all trans-octaprenyl-1,4-benzoquinol + S-adenosyl-L-methionine -> H+ + S-adenosyl-L-homocysteine + 6-methoxy-3-methyl-2-all-trans-octaprenyl-1,4-benzoquinol  (cytosol)
   Genes: (SJ20751) or (SJ02842) or (SJ07072) or (SJ11757) or (SJ00609) or (SJ02693) or (SJ11297)

2. Hydroxybenzoate octaprenyltransferase
   all-trans-octaprenyl diphosphate + 4-Hydroxybenzoate -> 3-octaprenyl-4-hydroxybenzoate + diphosphate  (cytosol)
   Genes: (SJ09061) or (SJ03479)

3. 3-demethylubiquinone-8 3-O-methyltransferase
   3-demethylubiquinol-8 + S-adenosyl-L-methionine -> H+ + S-adenosyl-L-homocysteine + ubiquinol-8  (cytosol)
   Genes: (SJ13007) or (SJ16864)

4. octaprenyldihydroxybenzoate methyltransferase
   S-adenosyl-L-methionine + 3,4-dihydroxy-5-all-trans-octaprenylbenzoate -> 3-methoxy-4-hydroxy-5-all-trans-octaprenylbenzoate + S-adenosyl-L-homocysteine + H+  (cytosol)
   Genes: SJ13007